Organism: Amycolatopsis vancoresmycina DSM 44592. Proteins placed by automatic annotation (unreviewed entries).

Sub-pathway: L-tryptophan from chorismate
Step 1 of 5: anthranilate synthase (EC 4.1.3.27). Genes: trpE (H480_41830, R1FI46)
  chorismate + L-glutamine = anthranilate + pyruvate + L-glutamate + H(+) [RHEA:21732]
Step 4 of 5: indole-3-glycerol-phosphate synthase (EC 4.1.1.48). Genes: trpC (H480_41820, R1HFR5)
  1-(2-carboxyphenylamino)-1-deoxy-D-ribulose 5-phosphate + H(+) = (1S,2R)-1-C-(indol-3-yl)glycerol 3-phosphate + CO2 + H2O [RHEA:23476]
Step 5 of 5: tryptophan synthase (EC 4.2.1.20). Genes: trpB (H480_02084, R1GG97), trpB (H480_41815, R1H6M2), trpA (H480_41810, R1HLF4)
  (1S,2R)-1-C-(indol-3-yl)glycerol 3-phosphate + L-serine = D-glyceraldehyde 3-phosphate + L-tryptophan + H2O [RHEA:10532]

Pathway: L-tryptophan biosynthesis (amino-acid biosynthesis) in Amycolatopsis vancoresmycina DSM 44592.
